Organism: Lichenibacterium ramalinae. Proteins placed by automatic annotation (unreviewed entries).

Sub-pathway: L-serine from 3-phospho-D-glycerate
Step 1 of 3: phosphoglycerate dehydrogenase (EC 1.1.1.95); 2-oxoglutarate reductase (EC 1.1.1.399). Genes: D3272_23335 (A0A4Q2R914)
  (2R)-3-phosphoglycerate + NAD(+) = 3-phosphooxypyruvate + NADH + H(+) [RHEA:12641]
  (R)-2-hydroxyglutarate + NAD(+) = 2-oxoglutarate + NADH + H(+) [RHEA:49612]
Step 2 of 3: phosphoserine transaminase (EC 2.6.1.52). Genes: D3272_14665 (A0A4Q2RC93)
  O-phospho-L-serine + 2-oxoglutarate = 3-phosphooxypyruvate + L-glutamate [RHEA:14329]
Step 3 of 3: phosphoserine phosphatase (EC 3.1.3.3). Genes: serB (D3272_04070, A0A4Q2RHN6)
  O-phospho-D-serine + H2O = D-serine + phosphate [RHEA:24873]
  O-phospho-L-serine + H2O = L-serine + phosphate [RHEA:21208]

Pathway: L-serine biosynthesis (amino-acid biosynthesis) in Lichenibacterium ramalinae.
